# ABC transporters - Psychrobacter urativorans
KEGG pathway pur02010
Organism: Psychrobacter urativorans (Prokaryotes > Bacteria > other Gammaproteobacteria > Psychrobacter)
Derived from the reference map by orthology, which does not show that the pathway is active here.
Class: Environmental Information Processing > Membrane transport

[Interactions and regulation (reference wiring, genes placed by orthology)]
Sulfate/Thiosulfate is linked to the complex of AOC03_01715 [cysW] + AOC03_01720 [cysU] + AOC03_01725 [cysP] (relation type not given).
Orthophosphate is linked to the complex of AOC03_00940 [pstB] + AOC03_00945 [pstA] + AOC03_00950 [pstC] + AOC03_00955 [pstS] (relation type not given).
L-Glutamate/L-Aspartate is linked to the complex of AOC03_08165 [gltL] + AOC03_08155 [gltJ] + AOC03_08160 [gltK] + AOC03_08150 [gltI] (relation type not given).
Spermidine/Putrescine is linked to the complex of AOC03_07640 [potA] + potB + potC + potD (relation type not given).
Fe3+ is linked to the complex of AOC03_10555 [afuC] + AOC03_10550 [afuB] + AOC03_10545 [afuA] (relation type not given).
Molybdate is linked to the complex of AOC03_09345 [modB] + AOC03_09340 [modA] (relation type not given).
L-Cystine is linked to the complex of AOC03_09420 [tcyC] + AOC03_09415 [tcyB] + AOC03_09410 [tcyA] (relation type not given).
Lipoprotein is linked to the complex of AOC03_12375 [lolD]/AOC03_10400 [lolD] + AOC03_12370 [lolC_E_F]/AOC03_10395 [lolC_E_F] (relation type not given).
Lipopolysaccharide is linked to the complex of AOC03_00155 [lptB] + AOC03_06680 [lptG] + AOC03_06675 [lptF] (relation type not given).
Heme is linked to the complex of AOC03_04655 [ccmA] + AOC03_04650 [ccmB] + AOC03_04645 [ccmC] (relation type not given).
Betaine/Choline/L-Proline is linked to the complex of AOC03_02175 [proV] + AOC03_02180 [proW] (relation type not given).
L-Lysine/L-Arginine/L-Ornithine is linked to the complex of AOC03_08105 [putative lysine/arginine/ornithine/histidine/octopine transport system permease protein] + AOC03_08085 [putative lysine/arginine/ornithine/histidine/octopine transport system ATP-binding protein] + AOC03_08110 [putative lysine/arginine/ornithine/histidine/octopine transport system permease protein] + AOC03_08100 [putative lysine/arginine/ornithine/histidine/octopine transport system substrate-binding protein]/AOC03_08095 [putative lysine/arginine/ornithine/histidine/octopine transport system substrate-binding protein]/AOC03_08090 [putative lysine/arginine/ornithine/histidine/octopine transport system substrate-binding protein] (relation type not given).
D-Methionine is linked to the complex of AOC03_04605 [metN] + AOC03_04610 [metI] + AOC03_04615 [metQ] (relation type not given).
Zinc cation is linked to the complex of AOC03_05725 [znuC] + AOC03_05730 [znuB] + AOC03_05715 [znuA] (relation type not given).

[Genes]
AOC03_01725: sulfate ABC transporter substrate-binding protein [K02048]
AOC03_01730: sulfate ABC transporter substrate-binding protein [K23163]
AOC03_01720: sulfate/thiosulfate transporter subunit [K02046]
AOC03_01715: sulfate ABC transporter permease [K02047]
AOC03_09340: molybdenum ABC transporter substrate-binding protein [K02020]
AOC03_09345: molybdenum ABC transporter permease [K02018]
AOC03_10545: ABC transporter substrate-binding protein [K02012]
AOC03_10550: ABC transporter permease [K02011]
AOC03_10555: iron ABC transporter ATP-binding protein [K02010; EC 7.2.2.7]
potD (AOC03_04890): spermidine/putrescine ABC transporter substrate-binding protein [K11069]
potC (AOC03_07630): spermidine/putrescine ABC transporter permease [K11070]
potB (AOC03_07635): spermidine/putrescine ABC transporter permease [K11071]
AOC03_07640: spermidine/putrescine import ATP-binding protein PotA [K11072; EC 7.6.2.11]
AOC03_02180: glycine/betaine ABC transporter substrate-binding protein [K02001]
AOC03_02175: hypothetical protein [K02000; EC 7.6.2.9]
AOC03_00955: phosphate ABC transporter substrate-binding protein [K02040]
AOC03_00950: phosphate ABC transporter permease [K02037]
AOC03_00945: phosphate transporter [K02038]
AOC03_00940: phosphate ABC transporter ATP-binding protein [K02036; EC 7.3.2.1]
AOC03_08150: ABC transporter [K10001]
AOC03_08160: amino acid ABC transporter permease [K10002]
AOC03_08155: amino acid ABC transporter permease [K10003]
AOC03_08165: amino acid ABC transporter ATP-binding protein [K10004; EC 7.4.2.1]
AOC03_09410: amino acid ABC transporter substrate-binding protein [K02424]
AOC03_09415: cysteine ABC transporter permease [K10009]
AOC03_09420: polar amino acid ABC transporter ATP-binding protein [K10010; EC 7.4.2.1]
AOC03_08100: ABC transporter substrate-binding protein [K23055]
AOC03_08095: ABC transporter substrate-binding protein [K23055]
AOC03_08090: ABC transporter substrate-binding protein [K23055]
AOC03_08105: ABC transporter permease [K23056]
AOC03_08110: ABC transporter permease [K23057]
AOC03_08085: amino acid transporter [K23058; EC 7.4.2.1]
AOC03_04615: hypothetical protein [K02073]
AOC03_04610: methionine ABC transporter ATP-binding protein [K02072]
AOC03_04605: ABC transporter ATP-binding protein [K02071]
AOC03_00415: peptide transporter [K13893]
AOC03_00425: peptide ABC transporter permease [K13894]
AOC03_00430: ABC transporter permease [K13895]
AOC03_00435: microcin ABC transporter ATP-binding protein [K13896]
AOC03_05715: zinc ABC transporter substrate-binding protein [K09815]
AOC03_05730: DNA repair protein [K09816]
AOC03_05725: zinc ABC transporter ATP-binding protein [K09817; EC 7.2.2.20]
AOC03_12370: hypothetical protein [K09808]
AOC03_10395: cell division protein FtsX [K09808]
AOC03_12375: ABC transporter ATP-binding protein [K09810; EC 7.6.2.-]
AOC03_10400: lipoprotein ABC transporter ATP-binding protein [K09810; EC 7.6.2.-]
AOC03_04640: cytochrome C biogenesis protein [K02196]
AOC03_04645: heme ABC transporter permease [K02195]
AOC03_04650: ABC transporter permease [K02194]
AOC03_04655: cytochrome c biogenesis ABC transporter ATP-binding protein [K02193; EC 7.6.2.5]
AOC03_06675: LPS export ABC transporter permease LptF [K07091]
AOC03_06680: LPS export ABC transporter permease LptG [K11720]
AOC03_00155: LPS export ABC transporter ATP-binding protein [K06861; EC 7.5.2.5]
AOC03_11240: lipid transporter ATP-binding/permease [K11085; EC 7.5.2.6]
AOC03_06860: multidrug ABC transporter ATP-binding protein [K18893]
AOC03_03405: macrolide transporter [K05685; EC 7.6.2.-]
